Proline degradation in Limnoglobus roseus PX52

Genome GCF_008254045.1 (Planctomycetota); 2 of 2 orthologous groups present.

- AdhE, Succinate-semialdehyde dehydrogenase (COG1012; EC 1.2.1.16): PX52LOC_RS06605 (WP_149109341.1, 493 aa), PX52LOC_RS12725 (WP_168218969.1, 478 aa), PX52LOC_RS14155 (WP_168218992.1, 507 aa), PX52LOC_RS19335 (WP_149111636.1, 479 aa), PX52LOC_RS19740 (WP_149111708.1, 483 aa), PX52LOC_RS33330 (WP_149114130.1, 1091 aa)
- PutA, Proline dehydrogenase (COG0506; EC 1.5.5.2): PX52LOC_RS33330 (WP_149114130.1, 1091 aa)
